A KEGG organism pathway
Organism: Amygdalobacter nucleatus (Prokaryotes > Bacteria > Clostridia > Amygdalobacter)
Derived from the reference map by orthology, which does not show that the pathway is active here.

## Reaction sequence 1
1) alpha-D-Glucose => alpha-D-Glucose 6-phosphate. ATP + alpha-D-Glucose <=> ADP + alpha-D-Glucose 6-phosphate (R01786, EC 2.7.1.1). Catalysed by hexokinase: PYS63_03415.
2) alpha-D-Glucose 6-phosphate <=> D-Fructose 6-phosphate (R13199, EC 5.3.1.9). Catalysed by glucose-6-phosphate isomerase: PYS63_03300.
3) D-Fructose 6-phosphate => D-Fructose 1,6-bisphosphate. ATP + D-Fructose 6-phosphate <=> ADP + D-Fructose 1,6-bisphosphate (R00756, EC 2.7.1.11). Catalysed by 6-phosphofructokinase 1: pfkA (PYS63_03605); ATP-dependent phosphofructokinase / diphosphate-dependent phosphofructokinase: PYS63_00415.
4) D-Fructose 1,6-bisphosphate <=> Glycerone phosphate + D-Glyceraldehyde 3-phosphate (R01068, EC 4.1.2.13). Catalysed by fructose-bisphosphate aldolase, class II: PYS63_01445, PYS63_02175.
5) Glycerone phosphate <=> D-Glyceraldehyde 3-phosphate. D-Glyceraldehyde 3-phosphate <=> Glycerone phosphate (R01015, EC 5.3.1.1). Catalysed by triosephosphate isomerase (TIM): tpiA (PYS63_05720).
6) D-Glyceraldehyde 3-phosphate <=> 3-Phospho-D-glyceroyl phosphate. D-Glyceraldehyde 3-phosphate + Orthophosphate + NAD+ <=> 3-Phospho-D-glyceroyl phosphate + NADH + H+ (R01061, EC 1.2.1.12). Catalysed by glyceraldehyde 3-phosphate dehydrogenase (phosphorylating): gap (PYS63_02565).
7) 3-Phospho-D-glyceroyl phosphate <=> 3-Phospho-D-glycerate. ATP + 3-Phospho-D-glycerate <=> ADP + 3-Phospho-D-glyceroyl phosphate (R01512, EC 2.7.2.3). Catalysed by phosphoglycerate kinase: tpiA.
8) 3-Phospho-D-glycerate <=> 2-Phospho-D-glycerate. 2-Phospho-D-glycerate <=> 3-Phospho-D-glycerate (R01518, EC 5.4.2.11). Catalysed by 2,3-bisphosphoglycerate-dependent phosphoglycerate mutase: gpmA (PYS63_00180).
9) 2-Phospho-D-glycerate <=> Phosphoenolpyruvate. 2-Phospho-D-glycerate <=> Phosphoenolpyruvate + H2O (R00658, EC 4.2.1.11). Catalysed by enolase 1/2/3: eno (PYS63_06880).
10) Phosphoenolpyruvate => Pyruvate. ATP + Pyruvate <=> ADP + Phosphoenolpyruvate (R00200, EC 2.7.1.40). Catalysed by pyruvate kinase: pyk (PYS63_02430).

## Further reactions
Pyruvate <=> Acetyl-CoA. 2 Reduced ferredoxin + Acetyl-CoA + CO2 + 2 H+ <=> 2 Oxidized ferredoxin + Pyruvate + CoA (R01196, EC 1.2.7.1). Catalysed by pyruvate-ferredoxin/flavodoxin oxidoreductase: nifJ (PYS63_05715).
alpha-D-Glucose <=> beta-D-Glucose (R01602, EC 5.1.3.3). Catalysed by aldose 1-epimerase: PYS63_04150.
beta-D-Glucose => beta-D-Glucose 6-phosphate. ATP + beta-D-Glucose <=> ADP + beta-D-Glucose 6-phosphate (R01600, EC 2.7.1.1). Catalysed by hexokinase: PYS63_03415.
alpha-D-Glucose 6-phosphate <=> beta-D-Glucose 6-phosphate (R02739, EC 5.3.1.9). Catalysed by glucose-6-phosphate isomerase: PYS63_03300.
alpha-D-Glucose 6-phosphate <=> beta-D-Fructose 6-phosphate (R02740, EC 5.3.1.9). Catalysed by glucose-6-phosphate isomerase: PYS63_03300.
D-Fructose 6-phosphate <=> D-Fructose 1,6-bisphosphate. Diphosphate + D-Fructose 6-phosphate <=> Orthophosphate + D-Fructose 1,6-bisphosphate (R00764, EC 2.7.1.90). Catalysed by ATP-dependent phosphofructokinase / diphosphate-dependent phosphofructokinase: PYS63_00415.
Pyruvate <=> Phosphoenolpyruvate. ATP + Pyruvate + Orthophosphate <=> AMP + Phosphoenolpyruvate + Diphosphate (R00206, EC 2.7.9.1). Catalysed by pyruvate, orthophosphate dikinase: ppdK (PYS63_02520).
Acetyl-CoA => Acetate. ATP + Acetate + CoA <=> ADP + Acetyl-CoA + Orthophosphate (R00229, EC 6.2.1.13). Catalysed by acetate---CoA ligase (ADP-forming) subunit alpha: PYS63_01690.
Ethanol <=> Acetaldehyde. Ethanol + NAD+ <=> Acetaldehyde + NADH + H+ (R00754, EC 1.1.1.1). Catalysed by acetaldehyde dehydrogenase / alcohol dehydrogenase: adhE (PYS63_02530).
D-Glucose 1-phosphate <=> alpha-D-Glucose 6-phosphate (R00959, EC 5.4.2.2). Catalysed by phosphoglucomutase: PYS63_03590, PYS63_04955.
D-Glucose => alpha-D-Glucose 6-phosphate. Protein N(pi)-phospho-L-histidine + D-Glucose <=> Protein histidine + alpha-D-Glucose 6-phosphate (R02738, EC 2.7.1.199). Catalysed by sugar PTS system EIIA component: PYS63_05935.
Salicin => Salicin 6-phosphate. Protein N(pi)-phospho-L-histidine + Salicin <=> Protein histidine + Salicin 6-phosphate (R04394, EC 2.7.1.-). Catalysed by sugar PTS system EIIA component: PYS63_05935.
Arbutin => Arbutin 6-phosphate. Protein N(pi)-phospho-L-histidine + Arbutin <=> Protein histidine + Arbutin 6-phosphate (R05132, EC 2.7.1.-). Catalysed by sugar PTS system EIIA component: PYS63_05935.

The pathway described above: Glycolysis / Gluconeogenesis - Amygdalobacter nucleatus
KEGG pathway anq00010
Class: Metabolism > Carbohydrate metabolism

## Modules complete in this genome
Glycolysis, core module involving three-carbon compounds (M00002)
Glycolysis (Embden-Meyerhof pathway), glucose => pyruvate (M00001)
Pyruvate oxidation, pyruvate => acetyl-CoA (M00307)
